Organism: Ditibartonella apihabitans. Proteins placed by automatic annotation (unreviewed entries).

Sub-pathway: CO(2) and NH(3) from urea (urease route)
Step 1 of 1: urease (EC 3.5.1.5). Genes: ureA (BBC0178_020100, A0A1U9MD32), ureB (BBC0178_020120, A0A1U9MD36), ureC (BBC0178_020130, A0A1U9MDP8)
  urea + 2 H2O + H(+) = hydrogencarbonate + 2 NH4(+) [RHEA:20557]

Pathway: urea degradation (nitrogen metabolism) in Ditibartonella apihabitans.
